Vancomycin resistance - Ketobacter alkanivorans
KEGG pathway kak01502
Organism: Ketobacter alkanivorans (Prokaryotes > Bacteria > other Gammaproteobacteria > Ketobacter)
Genes are placed on KEGG's reference pathway by orthology. The organism may not use every step.
Class: Human Diseases > Drug resistance: antimicrobial

## Genes
  Kalk_17430: D-alanine--D-alanine ligase [K01921; EC 6.3.2.4]
  alr (Kalk_15080): alanine racemase [K01775; EC 5.1.1.1]
  Kalk_17400: hypothetical protein [K01929; EC 6.3.2.10]
  Kalk_17405: phospho-N-acetylmuramoyl-pentapeptide-transferase [K01000; EC 2.7.8.13]
  murG (Kalk_17420): undecaprenyldiphospho-muramoylpentapeptide beta-N-acetylglucosaminyltransferase [K02563; EC 2.4.1.227]
